Organism: Chenopodium quinoa
Source: MapMan bin assignment (MapMan store resource 546)

Genes assigned to this bin (66):
aur62009550-ra, aur62001651-ra, aur62006804-ra, aur62031908-ra, aur62039560-ra, aur62032370-ra, aur62022697-ra, aur62033543-ra, aur62020747-ra, aur62011049-ra, aur62000464-ra, aur62014891-ra, aur62040634-ra, aur62024863-ra, aur62027966-ra, aur62029346-ra, aur62028587-ra, aur62022200-ra, aur62035671-ra, aur62022773-ra, aur62000190-ra, aur62010159-ra, aur62033425-ra, aur62017899-ra, aur62036323-ra,
aur62014133-ra, aur62033538-ra, aur62003822-ra, aur62036105-ra, aur62042139-ra, aur62034223-ra, aur62019532-ra, aur62038429-ra, aur62002944-ra, aur62004639-ra, aur62029216-ra, aur62001767-ra, aur62013511-ra, aur62024221-ra, aur62017136-ra, aur62001983-ra, aur62006540-ra, aur62030428-ra, aur62004594-ra, aur62010471-ra, aur62025538-ra, aur62023551-ra, aur62042669-ra, aur62016414-ra, aur62011042-ra,
aur62020126-ra, aur62033542-ra, aur62041606-ra, aur62024849-ra, aur62040459-ra, aur62041004-ra, aur62019328-ra, aur62007753-ra, aur62041980-ra, aur62011598-ra, aur62033418-ra, aur62033536-ra, aur62032359-ra, aur62042668-ra, aur62003586-ra, aur62013154-ra

MapMan bin: Solute transport > primary active transport > ABC superfamily > ABC2 family > subfamily ABCG transporter
Identifier: 24.1.3.2.2
Parent bin: Solute transport > primary active transport > ABC superfamily > ABC2 family
